Murein Biosynthesis in Sphingopyxis alaskensis RB2256
Subsystem of EMBL GEMs Sphingopyxis alaskensis RB2256, a genome-scale metabolic model of Sphingopyxis alaskensis RB2256. It holds 13 reactions and 9 genes.
The model file names no subsystems; reactions are grouped by the subsystem or pathway that their identifiers have in BiGG, VMH, KEGG or MetaCyc, so a group may be only a fragment of its pathway.

1. N-Acetylneuraminate pyruvate-lyase, EC 2.5.1.56
   N-Acetyl-D-mannosamine + H2O + Phosphoenolpyruvate -> N-Acetylneuraminate + Phosphate  (cytosol)
   Genes: WP_011541873.1

2. Murein D,D-carboxypeptidase (murein5p3p) (periplasm), EC 3.4.16.4
   H2O + Two linked disacharide pentapeptide and tripeptide murein units (uncrosslinked, middle of chain) -> D-Alanine + Two linked disacharide tetrapeptide and tripeptide murein units (uncrosslinked, middle of chain)  (periplasm)
   Genes: WP_049754601.1

3. Murein L,D-carboxypeptidase (murein4p3p) (periplasm), EC 3.4.17.13
   H2O + Two linked disacharide tetrapeptide and tripeptide murein units (uncrosslinked, middle of chain) -> D-Alanine + Two linked disacharide tripeptide murein units (uncrosslinked, middle of chain)  (periplasm)

4. Murein polymerizing transglycosylase
   2 Undecaprenyl-diphospho-N-acetylmuramoyl-(N-acetylglucosamine)-L-ala-D-glu-meso-2,6-diaminopimeloyl-D-ala-D-ala [cytosol] -> 2 H+ [cytosol] + 2 Undecaprenyl diphosphate [cytosol] + Two linked disacharide pentapeptide murein units (uncrosslinked, middle of chain) [periplasm]
   Genes: WP_011542177.1 or WP_011542667.1 or WP_011543245.1 or WP_011543441.1 or (WP_011542301.1 and WP_011542667.1)

5. Murein crosslinking transpeptidase 1A:(A2pm->D-ala) (periplasm)
   Two linked disacharide pentapeptide murein units (uncrosslinked, middle of chain) -> D-Alanine + Two disacharide linked murein units, pentapeptide crosslinked tetrapeptide (A2pm->D-ala) (middle of chain)  (periplasm)
   Genes: WP_011541923.1 or WP_011542177.1

6. Murein D,D-carboxypeptidase (murein5px4p) (periplasm), EC 3.4.16.4
   H2O + Two disacharide linked murein units, pentapeptide crosslinked tetrapeptide (A2pm->D-ala) (middle of chain) -> D-Alanine + Two disacharide linked murein units, tetrapeptide corsslinked tetrapeptide (A2pm->D-ala) (middle of chain)  (periplasm)
   Genes: WP_049754601.1

7. Murein crosslinking transpeptidase 1B:(A2pm->A2pm) (periplasm)
   Two linked disacharide pentapeptide murein units (uncrosslinked, middle of chain) -> D-Alanyl-D-alanine + Two disacharide linked murein units, pentapeptide corsslinked tripeptide (A2pm->A2pm) (middle of chain)  (periplasm)
   Genes: WP_011541923.1

8. Murein D,D-carboxypeptidase (murein5p5p) (periplasm), EC 3.4.16.4
   H2O + Two linked disacharide pentapeptide murein units (uncrosslinked, middle of chain) -> D-Alanine + Two linked disacharide pentapeptide and tetrapeptide murein units (uncrosslinked, middle of chain)  (periplasm)
   Genes: WP_049754601.1

9. Murein D,D-carboxypeptidase (murein5p4p) (periplasm), EC 3.4.16.4
   H2O + Two linked disacharide pentapeptide and tetrapeptide murein units (uncrosslinked, middle of chain) -> D-Alanine + Two linked disacharide tetrapeptide murein units (uncrosslinked, middle of chain)  (periplasm)
   Genes: WP_049754601.1

10. Murein L,D-carboxypeptidase (murein4p4p) (periplasm), EC 3.4.17.13
   H2O + Two linked disacharide tetrapeptide murein units (uncrosslinked, middle of chain) -> D-Alanine + Two linked disacharide tetrapeptide and tripeptide murein units (uncrosslinked, middle of chain)  (periplasm)

11. Murein polymerizing transglycosylase 2 (three linked units)
   Undecaprenyl-diphospho-N-acetylmuramoyl-(N-acetylglucosamine)-L-ala-D-glu-meso-2,6-diaminopimeloyl-D-ala-D-ala [cytosol] + Two linked disacharide pentapeptide murein units (uncrosslinked, middle of chain) [periplasm] -> H+ [cytosol] + Undecaprenyl diphosphate [cytosol] + Three linked disacharide pentapeptide murein units (uncrosslinked, middle of chain) [periplasm]
   Genes: WP_011542040.1 or WP_011542667.1 or (WP_011542301.1 and WP_011542667.1)

12. Murein crosslinking transpeptidase 1A:(A2pm->D-ala) (periplasm)
   Three linked disacharide pentapeptide murein units (uncrosslinked, middle of chain) -> 2 D-Alanine + Three disacharide linked murein units (pentapeptide crosslinked tetrapeptide (A2pm->D-ala) tetrapeptide corsslinked tetrapeptide (A2pm->D-ala)) (middle of chain)  (periplasm)
   Genes: WP_011541923.1 or WP_011542177.1

13. Murein D,D-carboxypeptidase (murein5px4px4p) (periplasm), EC 3.4.16.4
   H2O + Three disacharide linked murein units (pentapeptide crosslinked tetrapeptide (A2pm->D-ala) tetrapeptide corsslinked tetrapeptide (A2pm->D-ala)) (middle of chain) -> D-Alanine + Three disacharide linked murein units (tetrapeptide crosslinked tetrapeptide (A2pm->D-ala) & tetrapeptide corsslinked tetrapeptide (A2pm->D-ala)) (middle of chain)  (periplasm)
   Genes: WP_049754601.1